# Oxidative phosphorylation - Anolis carolinensis (green anole)
KEGG pathway acs00190
Organism: Anolis carolinensis (green anole) (Eukaryotes > Animals > Reptiles > Squamata)
Derived from the reference map by orthology, which does not show that the pathway is active here.
Class: Metabolism > Energy metabolism

## Reactions
* Succinate + Quinone => Fumarate + Hydroquinone. Quinone + Succinate <=> Hydroquinone + Fumarate (R02164, EC 1.3.5.1). Catalysed by succinate dehydrogenase (ubiquinone) flavoprotein subunit: sdha (100551545); succinate dehydrogenase (ubiquinone) iron-sulfur subunit: sdhb (100556555); succinate dehydrogenase (ubiquinone) cytochrome b560 subunit: sdhc (100562191).
* Ubiquinone + NADH + H+ => Ubiquinol + NAD+. Ubiquinone + NADH + H+ + 4 H+ <=> Ubiquinol + NAD+ + 4 H+ (R11945, EC 7.1.1.2). Catalysed by NADH-ubiquinone oxidoreductase chain 1: ND1 (6385981); NADH-ubiquinone oxidoreductase chain 2: ND2 (6385980); NADH-ubiquinone oxidoreductase chain 3: ND3 (6385979); NADH-ubiquinone oxidoreductase chain 4: ND4 (6385974); NADH-ubiquinone oxidoreductase chain 4L: ND4L (6385973); NADH-ubiquinone oxidoreductase chain 5: ND5 (6385976); NADH-ubiquinone oxidoreductase chain 6: ND6 (6385982); NADH dehydrogenase (ubiquinone) Fe-S protein 1: ndufs1 (100565838); NADH dehydrogenase (ubiquinone) Fe-S protein 2: ndufs2 (100565070); NADH dehydrogenase (ubiquinone) Fe-S protein 3: ndufs3 (100555578); NADH dehydrogenase (ubiquinone) Fe-S protein 7: ndufs7 (103278598); NADH dehydrogenase (ubiquinone) Fe-S protein 8: ndufs8 (100562260); NADH dehydrogenase (ubiquinone) flavoprotein 1: ndufv1 (100562726); NADH dehydrogenase (ubiquinone) flavoprotein 2: ndufv2 (100557190).
* Ubiquinone + Succinate <=> Ubiquinol + Fumarate (R13223, EC 1.3.5.1). Catalysed by succinate dehydrogenase (ubiquinone) flavoprotein subunit: sdha; succinate dehydrogenase (ubiquinone) iron-sulfur subunit: sdhb.

## Other genes on the map
* 100565991: ubiquinol-cytochrome c reductase iron-sulfur subunit [K00411; EC 7.1.1.8]
* CYTB (6385978): ubiquinol-cytochrome c reductase cytochrome b subunit [K00412]
* 100564554: ubiquinol-cytochrome c reductase cytochrome c1 subunit [K00413]
* 100558006: cytochrome b-c1 complex subunit 1, mitochondrial [K00414]
* 100568017: cytochrome b-c1 complex subunit 2, mitochondrial [K00415]
* 100560644: ubiquinol-cytochrome c reductase subunit 6 [K00416]
* 100564580: ubiquinol-cytochrome c reductase subunit 7 [K00417]
* 100563690: ubiquinol-cytochrome c reductase subunit 8 [K00418]
* 100559626: ubiquinol-cytochrome c reductase subunit 9 [K00419]
* ppa2 (100552090): inorganic pyrophosphatase [K01507; EC 3.6.1.1]
* ppa1 (100563269): inorganic pyrophosphatase [K01507; EC 3.6.1.1]
* atp4a (100563553): H+/K+-exchanging ATPase subunit alpha [K01542; EC 7.2.2.19]
* atp4b (100560046): H+/K+-exchanging ATPase subunit beta [K01543; EC 7.2.2.19]
* atp12a (100563430): non-gastric H+/K+-exchanging ATPase [K01544; EC 7.2.2.19]
* ATP8 (6385972): F-type H+-transporting ATPase subunit 8 [K02125]
* ATP6 (6385984): F-type H+-transporting ATPase subunit a [K02126]
* atp5pb (100556118): F-type H+-transporting ATPase subunit b [K02127]
* atp5mc3 (100557515): F-type H+-transporting ATPase subunit c [K02128]
* atp5mc2 (100558198): F-type H+-transporting ATPase subunit c [K02128]
* atp5mc1 (100562885): F-type H+-transporting ATPase subunit c [K02128]
* atp5me (103279445): F-type H+-transporting ATPase subunit e [K02129]
* atp5mf (100557201): F-type H+-transporting ATPase subunit f [K02130]
* atp5pf (100558205): F-type H+-transporting ATPase subunit 6 [K02131]
* atp5f1a (100566465): F-type H+-transporting ATPase subunit alpha [K02132]
* atp5f1b (100554732): F-type H+-transporting ATPase subunit beta [K02133; EC 7.1.2.2]
* atp5f1d (100568279): F-type H+-transporting ATPase subunit delta [K02134]
* atp5f1e (100564090): F-type H+-transporting ATPase subunit epsilon [K02135]
* atp5f1c (100565306): F-type H+-transporting ATPase subunit gamma [K02136]
* atp5po (100560905): F-type H+-transporting ATPase subunit O [K02137]
* atp5pd (100565813): F-type H+-transporting ATPase subunit d [K02138]
* atp5mg (100561727): F-type H+-transporting ATPase subunit g [K02140]
* atp6v1h (100556458): V-type H+-transporting ATPase subunit H [K02144]
* atp6v1a (100554836): V-type H+-transporting ATPase subunit A [K02145; EC 7.1.2.2]
* 100562722: V-type H+-transporting ATPase subunit A [K02145; EC 7.1.2.2]
* atp6v0d2 (100552126): V-type H+-transporting ATPase subunit d [K02146]
* atp6v0d1 (100563898): V-type H+-transporting ATPase subunit d [K02146]
* atp6v1b2 (100554895): ATPase H+ transporting V1 subunit B2 [K02147]
* atp6v1b1 (100561536): V-type proton ATPase subunit B, kidney isoform [K02147]
* atp6v1c1 (100552063): V-type H+-transporting ATPase subunit C [K02148]
* atp6v1c2 (100567244): V-type H+-transporting ATPase subunit C [K02148]
* atp6v1d (100555090): V-type H+-transporting ATPase subunit D [K02149]
* atp6v1e1 (100563341): V-type H+-transporting ATPase subunit E [K02150]
* atp6v1f (100555703): V-type H+-transporting ATPase subunit F [K02151]
* atp6v1g2 (100553432): V-type H+-transporting ATPase subunit G [K02152]
* atp6v1g1 (100557056): V-type H+-transporting ATPase subunit G [K02152]
* atp6v1g3 (100563475): V-type H+-transporting ATPase subunit G [K02152]
* atp6v0e2 (100553963): V-type H+-transporting ATPase subunit e [K02153]
* atp6v0e1 (100557545): V-type H+-transporting ATPase subunit e [K02153]
* atp6v0a4 (100557621): V-type proton ATPase 116 kDa subunit a [K02154]
* atp6v0a2 (100558287): ATPase H+ transporting V0 subunit a2 [K02154]
* tcirg1 (100559109): T-cell immune regulator 1, ATPase H+ transporting V0 subunit a3 [K02154]
* atp6v0a1 (100565909): ATPase H+ transporting V0 subunit a1 [K02154]
* atp6v0c (100557326): V-type H+-transporting ATPase 16kDa proteolipid subunit [K02155]
* COX1 (6385977): cytochrome c oxidase subunit 1 [K02256; EC 7.1.1.9]
* 100555255: heme o synthase [K02257; EC 2.5.1.141]
* 100566567: cytochrome c oxidase assembly protein subunit 11 [K02258]
* cox15 (100563985): heme a synthase [K02259; EC 1.17.99.9]
* COX2 (6385975): cytochrome c oxidase subunit 2 [K02261]
* COX3 (6385983): cytochrome c oxidase subunit 3 [K02262]
* 100553736: cytochrome c oxidase subunit 5a [K02264]
* 100556334: cytochrome c oxidase subunit 6A1, mitochondrial [K02266]
* 100560876: cytochrome c oxidase subunit 6c [K02268]
* 100561418: cytochrome c oxidase subunit 7c [K02272]
* atp6v0b (100557360): V-type H+-transporting ATPase 21kDa proteolipid subunit [K03661]
* atp6ap1 (100567506): ATPase H+ transporting accessory protein 1 [K03662]
* ndufs4 (100558063): NADH dehydrogenase (ubiquinone) Fe-S protein 4 [K03937]
* ndufs5 (100555368): NADH dehydrogenase (ubiquinone) Fe-S protein 5 [K03938]
* ndufs6 (100563213): NADH dehydrogenase (ubiquinone) Fe-S protein 6 [K03939]
* ndufv3 (100556574): NADH dehydrogenase (ubiquinone) flavoprotein 3 [K03944]
* ndufa1 (100558312): NADH dehydrogenase (ubiquinone) 1 alpha subcomplex subunit 1 [K03945]
* ndufa2 (100558672): NADH dehydrogenase (ubiquinone) 1 alpha subcomplex subunit 2 [K03946]
* ndufa3 (103279923): NADH dehydrogenase (ubiquinone) 1 alpha subcomplex subunit 3 [K03947]
* coxfa4l2 (100551884): NADH dehydrogenase (ubiquinone) 1 alpha subcomplex subunit 4 [K03948]
* ndufa4 (103281795): NADH dehydrogenase (ubiquinone) 1 alpha subcomplex subunit 4 [K03948]
* ndufa5 (100564721): NADH dehydrogenase (ubiquinone) 1 alpha subcomplex subunit 5 [K03949]
* ndufa6 (100553444): NADH dehydrogenase (ubiquinone) 1 alpha subcomplex subunit 6 [K03950]
* ndufa7 (100564898): NADH dehydrogenase (ubiquinone) 1 alpha subcomplex subunit 7 [K03951]
* ndufa8 (100559966): NADH dehydrogenase (ubiquinone) 1 alpha subcomplex subunit 8 [K03952]
* ndufa9 (100559194): NADH dehydrogenase (ubiquinone) 1 alpha subcomplex subunit 9 [K03953]
* 103280543: NADH dehydrogenase (ubiquinone) 1 alpha subcomplex subunit 9 [K03953]
* ndufa10 (100558382): NADH dehydrogenase (ubiquinone) 1 alpha subcomplex subunit 10 [K03954]
* ndufab1 (100558383): NADH dehydrogenase (ubiquinone) 1 alpha/beta subcomplex 1, acyl-carrier protein [K03955]
* ndufb1 (100567760): NADH dehydrogenase (ubiquinone) 1 beta subcomplex subunit 1 [K03957]
* ndufb2 (100559985): NADH dehydrogenase (ubiquinone) 1 beta subcomplex subunit 2 [K03958]
* ndufb3 (100562707): NADH dehydrogenase (ubiquinone) 1 beta subcomplex subunit 3 [K03959]
* ndufb4 (100556538): NADH dehydrogenase (ubiquinone) 1 beta subcomplex subunit 4 [K03960]
* ndufb5 (100561162): NADH dehydrogenase (ubiquinone) 1 beta subcomplex subunit 5 [K03961]
* ndufb6 (100566194): NADH dehydrogenase (ubiquinone) 1 beta subcomplex subunit 6 [K03962]
* ndufb7 (100566924): NADH dehydrogenase (ubiquinone) 1 beta subcomplex subunit 7 [K03963]
* ndufb8 (100564672): NADH dehydrogenase (ubiquinone) 1 beta subcomplex subunit 8 [K03964]
* ndufb9 (100557748): NADH dehydrogenase (ubiquinone) 1 beta subcomplex subunit 9 [K03965]
* 100563929: NADH dehydrogenase (ubiquinone) 1 beta subcomplex subunit 9 [K03965]
* ndufb10 (100560161): NADH dehydrogenase (ubiquinone) 1 beta subcomplex subunit 10 [K03966]
* ndufc1 (100552529): NADH dehydrogenase (ubiquinone) 1 subunit C1 [K03967]
* ndufc2 (100567411): NADH dehydrogenase (ubiquinone) 1 subunit C2 [K03968]
* 100559887: cytochrome c [K08738]
* 100560655: cytochrome c [K08738]
* ndufb11 (100563849): NADH dehydrogenase (ubiquinone) 1 beta subcomplex subunit 11 [K11351]
* ndufa12 (100560060): NADH dehydrogenase (ubiquinone) 1 alpha subcomplex subunit 12 [K11352]
* lhpp (100557942): phospholysine phosphohistidine inorganic pyrophosphate phosphatase [K11725; EC 3.6.1.1, 3.1.3.-]

## Modules complete in this genome
* NADH:ubiquinone oxidoreductase, mitochondria (M00142)
* NADH dehydrogenase (ubiquinone) Fe-S protein/flavoprotein complex, mitochondria (M00143)
* NADH dehydrogenase (ubiquinone) 1 beta subcomplex (M00147)
* Cytochrome bc1 complex respiratory unit (M00151)
* F-type ATPase, eukaryotes (M00158)
* V-type ATPase, eukaryotes (M00160)
